Threonine biosynthesis in Anthocerotibacter panamensis C109

Genome GCF_018389385.1 (Cyanobacteriota); 3 of 3 orthologous groups present.

- ThrB, Homoserine kinase (COG0083; EC 2.7.1.39): IL331_RS14160 (WP_218080029.1, 306 aa)
  L-homoserine + ATP = O-phospho-L-homoserine + ADP + H(+)
- SrkA, Homoserine kinase (COG2334; EC 2.7.1.39): IL331_RS13460 (WP_245395468.1, 330 aa)
  L-homoserine + ATP = O-phospho-L-homoserine + ADP + H(+)
- ThrC, Threonine synthase (COG0498; EC 4.2.3.1): IL331_RS01325 (WP_218081352.1, 394 aa), IL331_RS02150 (WP_218081494.1, 361 aa), IL331_RS12910 (WP_218079797.1, 432 aa)
  O-phospho-L-homoserine + H2O = L-threonine + phosphate
